Chlorophyll cycle

Organism: Papaver somniferum
Source: Plant Reactome R-PSO-1119320; GO: chlorophyll cycle (GO:0033354)

Inferred computationally, by protein orthology, from the curated rice pathway; names of forms and residue numbers follow that pathway's proteins.

Part of: Cofactor biosyntheses

Steps:

1. chlorophyll a+diphosphate->chlorophyllide a+phytyl-PP
Equation: chlorophyll a + PPi -> chlorophyllide a + phytyl-PP
Location: plastid stroma
Where:
  phytyl-PP = (E)-3,7,11,15-tetramethylhexadec-2-en-1-yl diphosphate